Menaquinone biosynthesis in Rivihabitans pingtungensis

Class: Quinol/quinone metabolism. Proteins placed by automatic annotation (unreviewed entries).

Sub-pathway: menaquinol from 1,4-dihydroxy-2-naphthoate
Step 2 of 2: demethylmenaquinone methyltransferase (EC 2.1.1.163); 2-methoxy-6-polyprenyl-1,4-benzoquinol methylase (EC 2.1.1.201). Genes: ubiE (DFR34_11270, A0A318KKI5)
  a 2-demethylmenaquinol + S-adenosyl-L-methionine = a menaquinol + S-adenosyl-L-homocysteine + H(+) [RHEA:42640]
  a 2-methoxy-6-(all-trans-polyprenyl)benzene-1,4-diol + S-adenosyl-L-methionine = a 5-methoxy-2-methyl-3-(all-trans-polyprenyl)benzene-1,4-diol + S-adenosyl-L-homocysteine + H(+) [RHEA:28286]

Not placed at a step:
Other members. Genes: DFR34_1286 (A0A318KDL6)
